# Ether lipid metabolism - Sulfuriferula nivalis
KEGG pathway sniv00565
Organism: Sulfuriferula nivalis (Prokaryotes > Bacteria > Betaproteobacteria > Sulfuriferula)
The steps and any description are KEGG's general ones. This genome's genes are matched to them by orthology.
Only part of this genome's gene assignments is listed here.
Class: Metabolism > Lipid metabolism

Reactions
O-1-Alk-1-enyl-2-acyl-sn-glycero-3-phosphoethanolamine => 2-Acyl-1-(1-alkenyl)-sn-glycero-3-phosphate. O-1-Alk-1-enyl-2-acyl-sn-glycero-3-phosphoethanolamine + H2O <=> 2-Acyl-1-(1-alkenyl)-sn-glycero-3-phosphate + Ethanolamine (R07385, EC 3.1.4.4). Catalysed by phospholipase D1/2: SFSGTM_07270.
